Pathway: Small cell lung cancer - Petaurus breviceps papuanus (sugar glider)
KEGG pathway pbrv05222
Organism: Petaurus breviceps papuanus (sugar glider) (Eukaryotes > Animals > Mammals > other Metatheria)
Genes are placed on KEGG's reference pathway by orthology. The organism may not use every step.
Class: Human Diseases > Cancer: specific types

Interactions and regulation (reference wiring, genes placed by orthology)
- Key: -> activation, -| inhibition, => induced expression, =| repressed expression, --- binding, -+- dissociation, ..> indirect effect, -/- lost interaction, ... state change.
- Retinoate/9-cis-Retinoic acid -/- the complex of RXRA/RXRB/RXRG + RARB
- BCL2 -| BAX
- TP53 -/- CDKN1A; GADD45B group (GADD45B, GADD45G, GADD45A, 138164875 [GADD45]); BAX; BAK1; DDB2; POLK
- 138146538 [CYC] -/- CASP9
- CASP9 -/- CASP3/138167367 [CASP3]
- APAF1 -/- CASP9
- E2F1/E2F2/E2F3 -+- RB1
- the complex of MAX + MYC => the complex of CDK4/CDK6 + CCND1; CKS1B/CKS2/138142416 [CKS1]
- the complex of MAX + MYC -| ZBTB17
- ZBTB17 => 138160779 [CDKN2B]
- 138160779 [CDKN2B] -| the complex of CDK4/CDK6 + CCND1
- the complex of CDK4/CDK6 + CCND1 phosphorylates RB1
- CKS1B/CKS2/138142416 [CKS1] -> SKP2
- SKP2 -| CDKN1B
- CDKN1B -| the complex of CCNE1/CCNE2 + CDK2
- the complex of CCNE1/CCNE2 + CDK2 phosphorylates RB1
- LAMC1 group (LAMC1, LAMB1, LAMA2, LAMA1, FN1, COL4A2, COL4A1, COL4A5, COL4A4, COL4A3, LAMA5, LAMA3, LAMA4, LAMB3, LAMB4, LAMC2, LAMC3) -> the complex of ITGB1 + ITGA2B group (ITGA2B, ITGA2, ITGA3, ITGA6, ITGAV)
- the complex of ITGB1 + ITGA2B group -> PTK2
- PTK2 -> PIK3CB group (PIK3CB, PIK3CD, PIK3CA, PIK3R2, PIK3R1, 138165020 [PIK3R1_2_3], 138165383 [PIK3R1_2_3])
- PIK3CB group is linked to AKT3/AKT2/AKT1 via Phosphatidylinositol-3,4,5-trisphosphate
- AKT3/AKT2/AKT1 -> CHUK/IKBKB/IKBKG (phosphorylation)
- CHUK/IKBKB/IKBKG phosphorylates NFKBIA
- NFKBIA -+- NFKB1/RELA
- NFKB1/RELA => CCND1; XIAP/BIRC7/138155104 [BIRC2_3]; BCL2L1; TRAF1 group (TRAF1, TRAF2, TRAF3, TRAF6, TRAF4, TRAF5); PTGS2; NOS2
- PTEN -/- Phosphatidylinositol-3,4,5-trisphosphate

Genes
- PIK3CB (138142833): phosphatidylinositol-4,5-bisphosphate 3-kinase catalytic subunit alpha/beta/delta [K00922; EC 2.7.1.153]
- PIK3CD (138154225): phosphatidylinositol-4,5-bisphosphate 3-kinase catalytic subunit alpha/beta/delta [K00922; EC 2.7.1.153]
- PIK3CA (138174464): phosphatidylinositol-4,5-bisphosphate 3-kinase catalytic subunit alpha/beta/delta [K00922; EC 2.7.1.153]
- PTEN (138172156): phosphatidylinositol-3,4,5-trisphosphate 3-phosphatase and dual-specificity protein phosphatase PTEN [K01110; EC 3.1.3.16, 3.1.3.48, 3.1.3.67]
- FHIT (138158165): bis(5'-adenosyl)-triphosphatase [K01522; EC 3.6.1.29]
- APAF1 (138166587): apoptotic protease-activating factor [K02084]
- CDK4 (138155249): (RefSeq) cyclin-dependent kinase 4 isoform X1 [K02089; EC 2.7.11.22]
- CDK6 (138159864): (RefSeq) cyclin-dependent kinase 6 [K02091; EC 2.7.11.22]
- BAX (138173347): apoptosis regulator BAX [K02159]
- BCL2 (138170732): apoptosis regulator Bcl-2 [K02161]
- CASP3 (138167346): caspase 3 [K02187; EC 3.4.22.56]
- 138167367: caspase 3 [K02187; EC 3.4.22.56]
- CDK2 (138154331): (RefSeq) cyclin-dependent kinase 2 isoform X1 [K02206; EC 2.7.11.22]
- 138142416: cyclin-dependent kinase regulatory subunit CKS1 [K02219]
- CKS1B (138153667): cyclin-dependent kinase regulatory subunit CKS1 [K02219]
- CKS2 (138161042): cyclin-dependent kinase regulatory subunit CKS1 [K02219]
- NFKB1 (138165627): nuclear factor NF-kappa-B p105 subunit [K02580]
- PIK3R2 (138143450): phosphoinositide-3-kinase regulatory subunit alpha/beta/delta [K02649]
- 138165020: phosphoinositide-3-kinase regulatory subunit alpha/beta/delta [K02649]
- 138165383: phosphoinositide-3-kinase regulatory subunit alpha/beta/delta [K02649]
- PIK3R1 (138167502): phosphoinositide-3-kinase regulatory subunit alpha/beta/delta [K02649]
- TRAF1 (138150386): TNF receptor-associated factor 1 [K03172]
- TRAF2 (138176711): TNF receptor-associated factor 2 [K03173; EC 2.3.2.27]
- TRAF3 (138173716): TNF receptor-associated factor 3 [K03174]
- TRAF6 (138163841): TNF receptor-associated factor 6 [K03175; EC 2.3.2.27]
- POLK (138167411): DNA polymerase kappa [K03511; EC 2.7.7.7]
- SKP2 (138167372): F-box and leucine-rich repeat protein 1 (S-phase kinase-associated protein 2) [K03875]
- MYC (138156088): Myc proto-oncogene protein [K04377]
- CASP9 (138154236): caspase 9 [K04399; EC 3.4.22.62]
- GADD45B (138152857): growth arrest and DNA-damage-inducible protein [K04402]
- GADD45G (138161273): growth arrest and DNA-damage-inducible protein [K04402]
- 138164875: growth arrest and DNA-damage-inducible protein [K04402]
- GADD45A (138165249): growth arrest and DNA-damage-inducible protein [K04402]
- TP53 (138173979): tumor protein p53 [K04451]
- MAX (138156894): Max protein [K04453]
- AKT3 (138143237): (RefSeq) RAC-gamma serine\/threonine-protein kinase [K04456; EC 2.7.11.1]
- AKT2 (138154252): (RefSeq) RAC-beta serine\/threonine-protein kinase [K04456; EC 2.7.11.1]
- AKT1 (138173755): (RefSeq) RAC-alpha serine\/threonine-protein kinase isoform X1 [K04456; EC 2.7.11.1]
- CHUK (138148571): (RefSeq) inhibitor of nuclear factor kappa-B kinase subunit alpha isoform X1 [K04467; EC 2.7.11.10]
- CCND1 (138144947): G1/S-specific cyclin-D1 [K04503]
- BCL2L1 (138150445): Bcl-2-like 1 (apoptosis regulator Bcl-X) [K04570]
- 138160779: cyclin-dependent kinase inhibitor 2B [K04685]
- XIAP (138150635): E3 ubiquitin-protein ligase XIAP [K04725; EC 2.3.2.27]
- NFKBIA (138156812): NF-kappa-B inhibitor alpha [K04734]
- RELA (138144857): transcription factor p65 [K04735]
- LAMC1 (138150982): laminin, gamma 1 [K05635]
- LAMB1 (138176255): laminin, beta 1 [K05636]
- LAMA2 (138153300): laminin, alpha 1/2 [K05637]
- LAMA1 (138170386): laminin, alpha 1/2 [K05637]
- FN1 (138151655): fibronectin 1 [K05717]
- ITGB1 (138159995): integrin beta 1 [K05719]
- PTK2 (138155932): (RefSeq) focal adhesion kinase 1 isoform X1 [K05725; EC 2.7.10.2]
- COL4A2 (138165774): collagen type IV alpha [K06237]
- COL4A1 (138165775): collagen type IV alpha [K06237]
- COL4A5 (138170965): collagen type IV alpha [K06237]
- COL4A4 (138174349): collagen type IV alpha [K06237]
- COL4A3 (138174351): collagen type IV alpha [K06237]
- LAMA5 (138149487): laminin, alpha 3/5 [K06240]
- LAMA3 (138170457): laminin, alpha 3/5 [K06240]
- LAMA4 (138152932): laminin, alpha 4 [K06241]
- LAMB3 (138151255): laminin, beta 3 [K06244]
- LAMB4 (138176258): laminin, beta 4 [K06245]
- LAMC2 (138150983): laminin, gamma 2 [K06246]
- LAMC3 (138147106): laminin, gamma 3 [K06247]
- ITGA2B (138152399): integrin alpha 2B [K06476]
- ITGA2 (138166833): integrin alpha 2 [K06481]
- ITGA3 (138143179): integrin alpha 3 [K06482]
- ITGA6 (138155058): integrin alpha 6 [K06485]
- ITGAV (138143309): integrin alpha V [K06487]
- RB1 (138142585): retinoblastoma-associated protein [K06618]
- E2F3 (138164580): transcription factor E2F3 [K06620]
- CDKN1B (138171949): cyclin-dependent kinase inhibitor 1B [K06624]
- CDKN1A (138150135): cyclin-dependent kinase inhibitor 1A [K06625]
- CCNE1 (138157104): G1/S-specific cyclin-E1 [K06626]
- CCNE2 (138160099): G1/S-specific cyclin-E1 [K06626]
- IKBKB (138152084): (RefSeq) inhibitor of nuclear factor kappa-B kinase subunit beta isoform X1 [K07209; EC 2.7.11.10]
- IKBKG (138142668): (RefSeq) NF-kappa-B essential modulator isoform X1 [K07210]
- RXRA (138147059): retinoid X receptor alpha [K08524]
- RXRB (138150051): retinoid X receptor beta [K08525]
- RXRG (138166215): retinoid X receptor gamma [K08526]
- RARB (138161696): retinoic acid receptor beta [K08528]
- 138146538: cytochrome c-like [K08738]
- E2F2 (138154613): transcription factor E2F2 [K09389]
- TRAF4 (138162527): TNF receptor-associated factor 4 [K09848]
- TRAF5 (138177552): TNF receptor-associated factor 5 [K09849]
- DDB2 (138163891): DNA damage-binding protein 2 [K10140]
- ZBTB17 (138154285): zinc finger and BTB domain-containing protein 17 [K10500]
- PTGS2 (138151013): prostaglandin-endoperoxide synthase 2 [K11987; EC 1.14.99.1]
- NOS2 (138162102): nitric-oxide synthase, inducible [K13241; EC 1.14.13.39]
- BAK1 (138150067): Bcl-2 homologous antagonist/killer [K14021]
- 138155104: baculoviral IAP repeat-containing protein 2-like isoform X1 [K16060]
- BIRC7 (138149505): baculoviral IAP repeat-containing protein 7/8 [K16061]
- E2F1 (138153570): transcription factor E2F1 [K17454]
